UDP-alpha-D-glucuronate biosynthesis in Kitasatospora aureofaciens

Class: Nucleotide-sugar biosynthesis. Proteins placed by automatic annotation (unreviewed entries).

Sub-pathway: UDP-alpha-D-glucuronate from UDP-alpha-D-glucose
Step 1 of 1: UDP-glucose 6-dehydrogenase (EC 1.1.1.22). Genes: HS99_0031305 (A0A1E7N630)
  UDP-alpha-D-glucose + 2 NAD(+) + H2O = UDP-alpha-D-glucuronate + 2 NADH + 3 H(+) [RHEA:23596]
